Organism: Spirodela polyrhiza. PlantSEED functional roles with their genes and reactions; genes were assigned by protein similarity to curated Arabidopsis enzymes.

Carbonic anhydrase (EC 4.2.1.1)
  genes: Spipo14G0033900
  H+ + H2CO3 <=> H2O + CO2
Apyrase, ATP-diphosphatase (EC 3.6.1.5)
  genes: Spipo3G0012900
  H2O + CDP => Phosphate + CMP + H+
  H2O + TTP => Phosphate + H+ + dTDP
  H2O + CTP => Phosphate + H+ + CDP
  H2O + UTP => Phosphate + UDP + H+
  H2O + UDP => Phosphate + H+ + UMP
  H2O + dTDP => Phosphate + H+ + dTMP
Uridine monophosphate/cytidine monophosphate kinase (EC 2.7.4.14)
  genes: Spipo1G0087800, Spipo2G0044200
  ATP + UMP <=> ADP + UDP
  ATP + CMP <=> ADP + CDP
Nucleoside diphosphate kinase (EC 2.7.4.6)
  genes: Spipo0G0163900, Spipo20G0004100, Spipo14G0027900, Spipo26G0029300, Spipo8G0051200
  ATP + dCDP <=> ADP + dCTP
  ATP + dTDP <=> ADP + TTP
  ATP + GDP <=> ADP + GTP
  ATP + dUDP <=> ADP + dUTP
  ATP + CDP <=> ADP + CTP
  ATP + UDP <=> ADP + UTP
  ATP + dADP <=> ADP + dATP
  ATP + dGDP <=> ADP + dGTP
5'-nucleotidase (EC 3.1.3.5)
  genes: Spipo6G0035800, Spipo2G0067300, Spipo12G0013600
  H2O + Nicotinamide ribonucleotide <=> Phosphate + N-Ribosylnicotinamide
  H2O + CMP => Phosphate + Cytidine
  H2O + UMP => Phosphate + Uridine
Carbamoyl-phosphate synthase large chain (EC 6.3.5.5)
  genes: Spipo9G0051900
  H2O + 2 ATP + L-Glutamine + H2CO3 <=> 2 ADP + Phosphate + L-Glutamate + 2 H+ + Carbamoylphosphate
Carbamoyl-phosphate synthase small chain (EC 6.3.5.5)
  genes: Spipo8G0040100
  H2O + 2 ATP + L-Glutamine + H2CO3 <=> 2 ADP + Phosphate + L-Glutamate + 2 H+ + Carbamoylphosphate
Aspartate carbamoyltransferase (EC 2.1.3.2)
  genes: Spipo1G0088200
  L-Aspartate + Carbamoylphosphate <=> Phosphate + H+ + N-Carbamoyl-L-aspartate
Dihydroorotase (EC 3.5.2.3)
  genes: Spipo18G0017600
  H2O + S-Dihydroorotate <=> H+ + N-Carbamoyl-L-aspartate
Orotidine 5'-phosphate decarboxylase (EC 4.1.1.23)
  genes: Spipo22G0004800
  H+ + Orotidylic acid => CO2 + UMP
Uridine nucleosidase (EC 3.2.2.3)
  genes: Spipo0G0006200
  H2O + Uridine => Uracil + beta-D-Ribofuranose
Uracil phosphoribosyltransferase (EC 2.4.2.9)
  genes: Spipo22G0040600
  PPi + UMP <=> Uracil + PRPP
Orotate phosphoribosyltransferase (EC 2.4.2.10)
  genes: Spipo22G0004800
  PPi + Orotidylic acid <=> PRPP + Orotate
Ribonucleotide reductase of class Ia (aerobic), alpha subunit (EC 1.17.4.1)
  genes: Spipo18G0020400
  H2O + dUTP + Ox-Thioredoxin <=> UTP + Red-Thioredoxin
  H2O + dCTP + Ox-Thioredoxin <=> CTP + Red-Thioredoxin
  H2O + dADP + Ox-Thioredoxin <=> ADP + Red-Thioredoxin
  H2O + dGDP + Ox-Thioredoxin <=> GDP + Red-Thioredoxin
  H2O + dCDP + Ox-Thioredoxin <=> CDP + Red-Thioredoxin
  H2O + dGTP + Ox-Thioredoxin <=> GTP + Red-Thioredoxin
  H2O + dUDP + Ox-Thioredoxin <=> UDP + Red-Thioredoxin
  H2O + dATP + Ox-Thioredoxin <=> ATP + Red-Thioredoxin
Ribonucleotide reductase of class Ia (aerobic), beta subunit (EC 1.17.4.1)
  genes: Spipo22G0005500
  H2O + dUTP + Ox-Thioredoxin <=> UTP + Red-Thioredoxin
  H2O + dCTP + Ox-Thioredoxin <=> CTP + Red-Thioredoxin
  H2O + dADP + Ox-Thioredoxin <=> ADP + Red-Thioredoxin
  H2O + dGDP + Ox-Thioredoxin <=> GDP + Red-Thioredoxin
  H2O + dCDP + Ox-Thioredoxin <=> CDP + Red-Thioredoxin
  H2O + dGTP + Ox-Thioredoxin <=> GTP + Red-Thioredoxin
  H2O + dUDP + Ox-Thioredoxin <=> UDP + Red-Thioredoxin
  H2O + dATP + Ox-Thioredoxin <=> ATP + Red-Thioredoxin
Deoxycytidine monophosphate deaminase (EC 3.5.4.12)
  genes: Spipo4G0053600
  H2O + H+ + dCMP => NH3 + dUMP
Thymidylate synthase (EC 2.1.1.45)
  genes: Spipo19G0010200
  5-10-Methylenetetrahydrofolate + dUMP => dTMP + Dihydrofolate
Thymidylate kinase (EC 2.7.4.9)
  genes: Spipo6G0030500
  ATP + dTMP <=> ADP + dTDP
CTP synthase (EC 6.3.4.2)
  genes: Spipo26G0017300, Spipo8G0047000, Spipo3G0027300
  H2O + ATP + L-Glutamine + UTP <=> ADP + Phosphate + L-Glutamate + CTP + 2 H+
Deoxyuridine 5'-triphosphate nucleotidohydrolase (EC 3.6.1.23)
  genes: Spipo2G0103500
  H2O + dUTP => PPi + H+ + dUMP
Dihydroorotate dehydrogenase [quinone] (EC 1.3.5.2)
  genes: Spipo1G0043900
  S-Dihydroorotate + Ubiquinone-8 => Orotate + Ubiquinol-8

PlantSEED subsystem: Pyrimidine de novo biosynthesis.
Class: Energy; Nucleic acids
MetaCyc pathways covered: UMP biosynthesis I